Organism: Solanum tuberosum
Source: MapMan bin assignment (Mercator4 v7, UniTato)

Genes assigned to this bin (1):
- Soltu.DM.07G024080

MapMan bin: Protein modification > methylation > lysine N-methyltransferase activities > PrmA-type lysine N-methyltransferase
Identifier: 18.11.1.2
Parent bin: Protein modification > methylation > lysine N-methyltransferase activities
